Organism: Hymenobacter psychrotolerans DSM 18569. Proteins placed by automatic annotation (unreviewed entries).

Sub-pathway: adenosylcobalamin from cob(II)yrinate a,c-diamide
Step 2 of 7: corrinoid adenosyltransferase (EC 2.5.1.17). Genes: SAMN02746009_01240 (A0A1M6TW76)
  2 cob(II)alamin + reduced [electron-transfer flavoprotein] + 2 ATP = 2 adenosylcob(III)alamin + 2 triphosphate + oxidized [electron-transfer flavoprotein] + 3 H(+) [RHEA:28671]
  2 cob(II)yrinate a,c diamide + reduced [electron-transfer flavoprotein] + 2 ATP = 2 adenosylcob(III)yrinate a,c-diamide + 2 triphosphate + oxidized [electron-transfer flavoprotein] + 3 H(+) [RHEA:11528]

Pathway: adenosylcobalamin biosynthesis (cofactor biosynthesis) in Hymenobacter psychrotolerans DSM 18569.
